1,4-dihydroxy-2-naphthoate biosynthesis in Heyndrickxia shackletonii

Class: Quinol/quinone metabolism. Proteins placed by automatic annotation (unreviewed entries).

Sub-pathway: 1,4-dihydroxy-2-naphthoate from chorismate
Step 2 of 7: 2-succinyl-5-enolpyruvyl-6-hydroxy-3-cyclohexene-1-carboxylic-acid synthase (EC 2.2.1.9). Genes: menD (AN964_06805, A0A0Q3WWY7)
  isochorismate + 2-oxoglutarate + H(+) = 5-enolpyruvoyl-6-hydroxy-2-succinyl-cyclohex-3-ene-1-carboxylate + CO2 [RHEA:25593]
Step 3 of 7: 2-succinyl-6-hydroxy-2,4-cyclohexadiene-1-carboxylate synthase (EC 4.2.99.20). Genes: menH (AN964_06810, A0A0Q3TN30)
  5-enolpyruvoyl-6-hydroxy-2-succinyl-cyclohex-3-ene-1-carboxylate = (1R,6R)-6-hydroxy-2-succinyl-cyclohexa-2,4-diene-1-carboxylate + pyruvate [RHEA:25597]
Step 4 of 7: o-succinylbenzoate synthase (EC 4.2.1.113). Genes: menC (AN964_06825, A0A0Q3WWA7), menC (AN964_04140, A0A0Q3X090)
  (1R,6R)-6-hydroxy-2-succinyl-cyclohexa-2,4-diene-1-carboxylate = 2-succinylbenzoate + H2O [RHEA:10196]
Step 5 of 7: o-succinylbenzoate--CoA ligase (EC 6.2.1.26). Genes: menE (AN964_06820, A0A0Q3THU3)
  2-succinylbenzoate + ATP + CoA = 2-succinylbenzoyl-CoA + AMP + diphosphate [RHEA:17009]
Step 6 of 7: 1,4-dihydroxy-2-naphthoyl-CoA synthase (EC 4.1.3.36). Genes: menB (AN964_06815, A0A0Q3TGR3)
  2-succinylbenzoyl-CoA + H(+) = 1,4-dihydroxy-2-naphthoyl-CoA + H2O [RHEA:26562]
